A KEGG organism pathway
Organism: Erysipelothrix rhusiopathiae Fujisawa (Prokaryotes > Bacteria > other Bacillota > Erysipelothrix)
The steps and any description are KEGG's general ones. This genome's genes are matched to them by orthology.

Reaction sequence 1:
1. Acetyl-CoA <=> Acetyl phosphate. Acetyl-CoA + Orthophosphate <=> CoA + Acetyl phosphate (R00230, EC 2.3.1.8). Catalysed by phosphate acetyltransferase: pta (ERH_0197).
2. Acetyl phosphate <=> Acetate. ATP + Acetate <=> ADP + Acetyl phosphate (R00315, EC 2.7.2.1). Catalysed by acetate kinase: ackA (ERH_0924).

Further reactions:
  L-Alanine <=> Pyruvate. L-Alanine + NAD+ + H2O <=> Pyruvate + Ammonia + NADH + H+ (R00396, EC 1.4.1.1). Catalysed by alanine dehydrogenase: ald (ERH_1073).

Name of this pathway: Taurine and hypotaurine metabolism - Erysipelothrix rhusiopathiae Fujisawa
KEGG pathway erh00430
Class: Metabolism > Metabolism of other amino acids

Modules complete in this genome:
  Phosphate acetyltransferase-acetate kinase pathway, acetyl-CoA => acetate (M00579)
